Organism: Acinetobacter pragensis. Proteins placed by automatic annotation (unreviewed entries).

Sub-pathway: ppGpp from GDP
Step 1 of 1: guanosine-3',5'-bis(diphosphate) 3'-diphosphatase (EC 3.1.7.2). Genes: AZH43_13110 (A0A151Y1I4)
  guanosine 3',5'-bis(diphosphate) + H2O = GDP + diphosphate + H(+) [RHEA:14253]

Pathway: ppGpp biosynthesis (purine metabolism) in Acinetobacter pragensis.
